Organism: Crassostrea virginica. Proteins placed by automatic annotation (unreviewed entries).

Member: heparosan-N-sulfate-glucuronate 5-epimerase (EC 5.1.3.17). Genes: LOC111135541 (A0A8B8ENA1), LOC111135825 (A0A8B8EPR1)
  [heparosan-N-sulfate](n) = [heparan-N-sulfate](n) [RHEA:20197]
Other members. Genes: LOC111119817 (A0A8B8CJL1)

Pathway: heparin biosynthesis (glycan metabolism) in Crassostrea virginica.
